Ribosome 30S subunit in Sulfurifustis variabilis skN76

Genome GCF_002355415.1 (Gammaproteobacteria); 21 of 21 orthologous groups present.

- RpsA, Ribosomal protein S1 (COG0539): SVA_RS10145 (WP_096461108.1, 560 aa)
- RpsB, Ribosomal protein S2 (COG0052): SVA_RS07900 (WP_096462868.1, 303 aa)
- RpsC, Ribosomal protein S3 (COG0092): SVA_RS16455 (WP_096462251.1, 224 aa)
- RpsD, Ribosomal protein S4 or related protein (COG0522): SVA_RS16365 (WP_096462236.1, 208 aa)
- RpsE, Ribosomal protein S5 (COG0098): SVA_RS16400 (WP_096463003.1, 166 aa)
- RpsF, Ribosomal protein S6 (COG0360): SVA_RS09380 (WP_096460977.1, 134 aa)
- RpsG, Ribosomal protein S7 (COG0049): SVA_RS16505 (WP_096462260.1, 156 aa)
- RpsH, Ribosomal protein S8 (COG0096): SVA_RS16415 (WP_096462243.1, 130 aa)
- RpsI, Ribosomal protein S9 (COG0103): SVA_RS16765 (WP_096462297.1, 132 aa)
- RpsJ, Ribosomal protein S10 (COG0051): SVA_RS16490 (WP_096462257.1, 103 aa)
- RpsK, Ribosomal protein S11 (COG0100): SVA_RS16370 (WP_096462237.1, 133 aa)
- RpsL, Ribosomal protein S12 (COG0048): SVA_RS16510 (WP_096462261.1, 124 aa)
- RpsM, Ribosomal protein S13 (COG0099): SVA_RS16375 (WP_096462238.1, 125 aa)
- RpsN, Ribosomal protein S14 (COG0199): SVA_RS16420 (WP_096462244.1, 101 aa)
- RpsO, Ribosomal protein S15P/S13E (COG0184): SVA_RS11770 (WP_096461407.1, 89 aa)
- RpsP, Ribosomal protein S16 (COG0228): SVA_RS11695 (WP_096461392.1, 81 aa)
- RpsQ, Ribosomal protein S17 (COG0186): SVA_RS16440 (WP_096462248.1, 93 aa)
- RpsR, Ribosomal protein S18 (COG0238): SVA_RS09375 (WP_096460976.1, 74 aa)
- RpsS, Ribosomal protein S19 (COG0185): SVA_RS16465 (WP_096462253.1, 94 aa)
- RpsT, Ribosomal protein S20 (COG0268): SVA_RS05430 (WP_096459923.1, 88 aa)
- RpsU, Ribosomal protein S21 (COG0828): SVA_RS00815 (WP_096457418.1, 72 aa)
